HADHA: predicted functional interactions
Reactome functional interaction network. Organism: Homo sapiens.

- HADHA has a predicted functional interaction (classifier score) with ACADVL (0.95), CPT1A (0.89), ECH1 (0.89), ECHS1 (0.89), ECI1 (0.89), PTEN (0.93), SPART (0.91).